L-threonine biosynthesis in Lachancea quebecensis

Class: Amino-acid biosynthesis. Proteins placed by automatic annotation (unreviewed entries).

Sub-pathway: L-threonine from L-aspartate
Step 2 of 5: aspartate-semialdehyde dehydrogenase (EC 1.2.1.11). Genes: LAQU0_S13e03026g (A0A0P1KXK9)
  L-aspartate 4-semialdehyde + phosphate + NADP(+) = 4-phospho-L-aspartate + NADPH + H(+) [RHEA:24284]
Step 3 of 5: homoserine dehydrogenase (EC 1.1.1.3). Genes: LAQU0_S22e00496g (A0A0P1KY79)
  L-homoserine + NADP(+) = L-aspartate 4-semialdehyde + NADPH + H(+) [RHEA:15761]
Step 4 of 5: homoserine kinase (EC 2.7.1.39). Genes: LAQU0_S11e01970g (A0A0P1KUS4)
  L-homoserine + ATP = O-phospho-L-homoserine + ADP + H(+) [RHEA:13985]
Step 5 of 5: threonine synthase (EC 4.2.3.1). Genes: LAQU0_S09e02960g (A0A0P1KT56)
  O-phospho-L-homoserine + H2O = L-threonine + phosphate [RHEA:10840]
